Metabolic network rhea_FUSNN of Fusobacterium nucleatum subsp. nucleatum (strain ATCC 25586 / DSM 15643 / BCRC 10681 / CIP 101130 / JCM 8532 / KCTC 2640 / LMG 13131 / VPI 4355): one group of reactions.

- ADP + H(+) + phosphate <=> ATP + H2O [generic compartment 1]. Genes: FN1217
- elongation factor 4: GDP + H(+) + phosphate <=> GTP + H2O [generic compartment 1]. Genes: FN0777
- nucleotide diphosphatase: UTP + H2O <=> diphosphate + UMP + H(+) [generic compartment 1]. Genes: FN0759
- undecaprenyl-diphosphate phosphatase: di-trans,octa-cis-undecaprenyl diphosphate + H2O <=> di-trans,octa-cis-undecaprenyl phosphate + H(+) + phosphate [generic compartment 1]. Genes: FN1702
- nucleotide diphosphatase: diphosphate + H(+) + dTMP <=> dTTP + H2O [generic compartment 1]. Genes: FN0759
- dUTP diphosphatase: diphosphate + H(+) + dUMP <=> dUTP + H2O [generic compartment 1]. Genes: FN1028

Group: Hydrolases: acting on acid anhydrides (EC 3.6)
